Lysine biosynthesis in Paenalcaligenes hominis microbial

Genome GCF_002005365.1 (Betaproteobacteria); 7 of 12 orthologous groups present.

- MetL1, Aspartate kinase (COG0527; EC 2.7.2.4): PAEH1_RS12025 (WP_077734745.1, 418 aa)
- Asd, Aspartate-semialdehyde dehydrogenase (COG0136; EC 1.2.1.11): PAEH1_RS02410 (WP_077733230.1, 373 aa)
- DapA, 4-hydroxy-tetrahydrodipicolinate synthase (COG0329; EC 4.3.3.7): PAEH1_RS09255 (WP_077734280.1, 303 aa)
- DapB, 4-hydroxy-tetrahydrodipicolinate reductase (COG0289; EC 1.17.1.8): PAEH1_RS05760 (WP_077733762.1, 263 aa)
- AbgB, N-acetyldiaminopimelate deacetylase (COG1473; EC 3.5.1.47): PAEH1_RS11270 (WP_077734634.1, 400 aa)
- ARO8, 2-aminoadipate aminotransferase (COG1167; EC 2.6.1.39): PAEH1_RS07640 (WP_077734032.1, 398 aa)
- LysX, LysW-2-aminoadipate ligase (COG0189; EC 6.3.2.43): PAEH1_RS01030 (WP_077733014.1, 320 aa)
Not found in this genome: DapD (COG2171), DapF (COG0253), LysA (COG0019), Lys2b (COG3320), Saccharopine reductase (COG1748)
